Organism: Buchnera aphidicola (Schlechtendalia chinensis). Proteins placed by automatic annotation (unreviewed entries).

Sub-pathway: (S)-tetrahydrodipicolinate from L-aspartate
Step 1 of 4: aspartate kinase (EC 2.7.2.4); homoserine dehydrogenase (EC 1.1.1.3). Genes: thrA (XW81_00920, A0A172WDD8)
  L-aspartate + ATP = 4-phospho-L-aspartate + ADP [RHEA:23776]
  L-homoserine + NADP(+) = L-aspartate 4-semialdehyde + NADPH + H(+) [RHEA:15761]
  L-homoserine + NAD(+) = L-aspartate 4-semialdehyde + NADH + H(+) [RHEA:15757]
Step 2 of 4: aspartate-semialdehyde dehydrogenase (EC 1.2.1.11). Genes: XW81_02035 (A0A172WDW0)
  L-aspartate 4-semialdehyde + phosphate + NADP(+) = 4-phospho-L-aspartate + NADPH + H(+) [RHEA:24284]
Step 3 of 4: 4-hydroxy-tetrahydrodipicolinate synthase (EC 4.3.3.7). Genes: dapA (XW81_00450, A0A172WD68)
  L-aspartate 4-semialdehyde + pyruvate = (2S,4S)-4-hydroxy-2,3,4,5-tetrahydrodipicolinate + H2O + H(+) [RHEA:34171]
Step 4 of 4: 4-hydroxy-tetrahydrodipicolinate reductase (EC 1.17.1.8). Genes: dapB (XW81_00685, A0A172WDA9)
  (S)-2,3,4,5-tetrahydrodipicolinate + NADP(+) + H2O = (2S,4S)-4-hydroxy-2,3,4,5-tetrahydrodipicolinate + NADPH + H(+) [RHEA:35331]
  (S)-2,3,4,5-tetrahydrodipicolinate + NAD(+) + H2O = (2S,4S)-4-hydroxy-2,3,4,5-tetrahydrodipicolinate + NADH + H(+) [RHEA:35323]

Sub-pathway: L-lysine from DL-2,6-diaminopimelate
Step 1 of 1: diaminopimelate decarboxylase (EC 4.1.1.20). Genes: lysA (XW81_01980, A0A172WDV6)
  meso-2,6-diaminopimelate + H(+) = L-lysine + CO2 [RHEA:15101]

Sub-pathway: LL-2,6-diaminopimelate from (S)-tetrahydrodipicolinate (succinylase route)
Step 1 of 3: 2,3,4,5-tetrahydropyridine-2,6-dicarboxylate N-succinyltransferase (EC 2.3.1.117). Genes: dapD (XW81_01070, A0A172WDF1)
  (S)-2,3,4,5-tetrahydrodipicolinate + succinyl-CoA + H2O = (S)-2-succinylamino-6-oxoheptanedioate + CoA [RHEA:17325]
Step 3 of 3: succinyl-diaminopimelate desuccinylase (EC 3.5.1.18). Genes: dapE (XW81_00445, A0A172WD63)
  N-succinyl-(2S,6S)-2,6-diaminopimelate + H2O = (2S,6S)-2,6-diaminopimelate + succinate [RHEA:22608]

Pathway: L-lysine biosynthesis via DAP pathway (amino-acid biosynthesis) in Buchnera aphidicola (Schlechtendalia chinensis).
